Purine biosynthesis in Actinomarinicola tropica SCSIO 58843

Genome GCF_009650215.1 (Actinomycetota); 15 of 20 orthologous groups present.

- PurF, Glutamine phosphoribosylpyrophosphate amidotransferase (COG0034; EC 2.4.2.14): GH723_RS17570 (WP_229022914.1, 531 aa)
  5-phospho-beta-D-ribosylamine + L-glutamate + diphosphate = 5-phospho-alpha-D-ribose 1-diphosphate + L-glutamine + H2O
- PurD, Phosphoribosylamine-glycine ligase (COG0151; EC 6.3.4.13): GH723_RS17615 (WP_153760869.1, 416 aa)
  5-phospho-beta-D-ribosylamine + glycine + ATP = N(1)-(5-phospho-beta-D-ribosyl)glycinamide + ADP + phosphate + H(+)
- PurN, Folate-dependent phosphoribosylglycinamide formyltransferase (COG0299; EC 2.1.2.2): GH723_RS01745 (WP_153758035.1, 185 aa)
  N(1)-(5-phospho-beta-D-ribosyl)glycinamide + (6R)-10-formyltetrahydrofolate = N(2)-formyl-N(1)-(5-phospho-beta-D-ribosyl)glycinamide + (6S)-5,6,7,8-tetrahydrofolate + H(+)
- PurL1, Phosphoribosylformylglycinamidine (FGAM) synthase, synthetase domain (COG0046; EC 6.3.5.3): GH723_RS17575 (WP_153760863.1, 741 aa)
  N(2)-formyl-N(1)-(5-phospho-beta-D-ribosyl)glycinamide + L-glutamine + ATP + H2O = 2-formamido-N(1)-(5-O-phospho-beta-D-ribosyl)acetamidine + L-glutamate + ADP + phosphate + H(+)
- PurL2, Phosphoribosylformylglycinamidine (FGAM) synthase, glutamine amidotransferase domain (COG0047; EC 6.3.5.3): GH723_RS17585 (WP_153760865.1, 227 aa)
  N(2)-formyl-N(1)-(5-phospho-beta-D-ribosyl)glycinamide + L-glutamine + ATP + H2O = 2-formamido-N(1)-(5-O-phospho-beta-D-ribosyl)acetamidine + L-glutamate + ADP + phosphate + H(+)
- PurS, Phosphoribosylformylglycinamidine (FGAM) synthase, PurS subunit (COG1828; EC 6.3.5.3): GH723_RS17590 (WP_153760866.1, 86 aa)
  N(2)-formyl-N(1)-(5-phospho-beta-D-ribosyl)glycinamide + L-glutamine + ATP + H2O = 2-formamido-N(1)-(5-O-phospho-beta-D-ribosyl)acetamidine + L-glutamate + ADP + phosphate + H(+)
- PurM, Phosphoribosylaminoimidazole (AIR) synthetase (COG0150; EC 6.3.3.1): GH723_RS17565 (WP_153760861.1, 350 aa)
  2-formamido-N(1)-(5-O-phospho-beta-D-ribosyl)acetamidine + ATP = 5-amino-1-(5-phospho-beta-D-ribosyl)imidazole + ADP + phosphate + H(+)
- PurK, Phosphoribosylaminoimidazole carboxylase (NCAIR synthetase) (COG0026; EC 6.3.4.18): GH723_RS07300 (WP_153759038.1, 395 aa)
  5-amino-1-(5-phospho-beta-D-ribosyl)imidazole + hydrogencarbonate + ATP = 5-carboxyamino-1-(5-phospho-D-ribosyl)imidazole + ADP + phosphate + 2 H(+)
- PurC, Phosphoribosylaminoimidazole-succinocarboxamide (SAICAR) synthase (COG0152; EC 6.3.2.6): GH723_RS17600 (WP_229022916.1, 300 aa)
  5-amino-1-(5-phospho-D-ribosyl)imidazole-4-carboxylate + L-aspartate + ATP = (2S)-2-[5-amino-1-(5-phospho-beta-D-ribosyl)imidazole-4-carboxamido]succinate + ADP + phosphate + 2 H(+)
- PurB, Adenylosuccinate lyase (COG0015; EC 4.3.2.2): GH723_RS17605 (WP_153760867.1, 474 aa)
  (1) N(6)-(1,2-dicarboxyethyl)-AMP = fumarate + AMP. (2) (2S)-2-[5-amino-1-(5-phospho-beta-D-ribosyl)imidazole-4-carboxamido]succinate = 5-amino-1-(5-phospho-beta-D-ribosyl)imidazole-4-carboxamide + fumarate
- PurH, Phosphoribosylaminoimidazolecarboxamide formyltransferase (AICAR transformylase) (COG0138; EC 2.1.2.3): GH723_RS01750 (WP_153758036.1, 512 aa)
  (6R)-10-formyltetrahydrofolate + 5-amino-1-(5-phospho-beta-D-ribosyl)imidazole-4-carboxamide = 5-formamido-1-(5-phospho-D-ribosyl)imidazole-4-carboxamide + (6S)-5,6,7,8-tetrahydrofolate
- PurA, Adenylosuccinate synthase (COG0104; EC 6.3.4.4): GH723_RS17620 (WP_153760870.1, 426 aa)
  IMP + L-aspartate + GTP = N(6)-(1,2-dicarboxyethyl)-AMP + GDP + phosphate + 2 H(+)
- GuaB, IMP dehydrogenase/GMP reductase (COG0516; EC 1.1.1.205): GH723_RS01635 (WP_153758021.1, 387 aa)
  IMP + NAD(+) + H2O = XMP + NADH + H(+)
- GuaA1, GMP synthase, glutamine amidotransferase domain (COG0518; EC 6.3.5.2): GH723_RS01655 (WP_153758022.1, 519 aa)
  XMP + L-glutamine + ATP + H2O = GMP + L-glutamate + AMP + diphosphate + 2 H(+)
- GuaA2, GMP synthase, PP-ATPase domain/subunit (COG0519; EC 6.3.5.2): GH723_RS01655 (WP_153758022.1, 519 aa)
  XMP + L-glutamine + ATP + H2O = GMP + L-glutamate + AMP + diphosphate + 2 H(+)
Not found in this genome: PurT (COG0027), PurU (COG0788), PurE (COG0041), PurP (COG1759), PurO (COG3363)
